Pathway: Virion - Herpesvirus - Athene noctua (little owl)
KEGG pathway anoc03266
Organism: Athene noctua (little owl) (Eukaryotes > Animals > Birds > Strigiformes)
The steps and any description are KEGG's general ones. This genome's genes are matched to them by orthology.
Only part of this genome's gene assignments is listed here.
Class: Genetic Information Processing > Information processing in viruses

Genes:
* IDE (141961012): insulysin [K01408; EC 3.4.24.56]
* NECTIN1 (141970794): poliovirus receptor-related protein 1 [K06081]
* ITGB3 (141970097): integrin beta 3 [K06493]
* IGF2R (141956261): insulin-like growth factor 2 receptor [K06564]
